# Novobiocin biosynthesis - Paraperibacillus marinus
KEGG pathway pmaf00401
Organism: Paraperibacillus marinus (Prokaryotes > Bacteria > Bacilli > Paraperibacillus)
Genes are placed on KEGG's reference pathway by orthology. The organism may not use every step.
Only part of this genome's gene assignments is listed here.
Class: Metabolism > Biosynthesis of other secondary metabolites

Reactions
* L-Tyrosine <=> 3-(4-Hydroxyphenyl)pyruvate. L-Tyrosine + 2-Oxoglutarate <=> 3-(4-Hydroxyphenyl)pyruvate + L-Glutamate (R00734, EC 2.6.1.9). Catalysed by histidinol-phosphate aminotransferase: hisC (V1498_01890), hisC (V1498_07995).
